2529380.3 (emmamglass/ProbioticsAndWomensHealth), a genome-scale metabolic model of Kosakonia quasisacchari: subsystems with one or two reactions
The model file names no subsystems; reactions are grouped by the subsystem or pathway that their identifiers have in BiGG, VMH, KEGG or MetaCyc, so a group may be only a fragment of its pathway.
The model names genes by KEGG entries, such as spir:CWM47_34855. These are probably homologs, not this organism's own genes.

- N-Cyclohexylformamide + H+ ⇌ Cyclohexyl isocyanide + H2O in the cytosol. N-cyclohexylformamide hydro-lyase (EC 4.2.1.103), encoded by spir:CWM47_34855 or lrz:BJI69_17595 or nbr:O3I_032080 or actw:F7P10_15565 or pstg:E8M01_19930.
- 2-Oxepanone + H2O → 6-Hydroxyhexanoate + H+ in the cytosol. epsilon-Caprolactone lactonohydrolase (EC 3.1.1.-, 3.1.1.17), encoded by lmoi:VV02_08280 or kphy:AOZ06_24390 or palg:HFP57_06675 or lmoi:VV02_16325 or pmob:HG718_09215 or brk:CWS35_14895 or mut:GVT53_12970 or enr:H650_14545.
Subsystem: Caprolactam degradation

- (2-Naphthyl)methanol + NAD ⇌ 2-Naphthaldehyde + NADH + H+ in the cytosol. Alcohol:Nad+ Oxidoreductase (EC 1.1.1.1), encoded by hya:HY04AAS1_1631 or enr:H650_15510 or scl:sce0475 or ksa:C813_01690 or ksa:C813_02900 or reh:H16_B1699 or lkf:DNL43_05005 or enr:H650_01735 or trb:HB776_05105 or enr:H650_02830.
- 1-Naphthalenemethanol + NAD ⇌ 1-Naphthaldehyde + NADH + H+ in the cytosol. 1-Hydroxymethylnaphthalene:Nad+ Oxidoreductase (EC 1.1.1.1), encoded by hya:HY04AAS1_1631 or enr:H650_15510 or scl:sce0475 or ksa:C813_01690 or ksa:C813_02900 or reh:H16_B1699 or lkf:DNL43_05005 or enr:H650_01735 or trb:HB776_05105 or enr:H650_02830.
Subsystem: Naphthalene degradation

- Retinol + NAD ⇌ Retinal + NADH + H+ in the cytosol. Retinol Dehydrogenase (EC 1.1.1.1, 1.1.1.105), encoded by hya:HY04AAS1_1631 or enr:H650_15510 or scl:sce0475 or ksa:C813_01690 or ksa:C813_02900 or reh:H16_B1699 or lkf:DNL43_05005 or trb:HB776_05105 or enr:H650_02830.
Subsystem: Retinol metabolism

- CoA + ATP + Propionate → Propionyl-CoA + PPi + AMP + H+ in the cytosol. Propionate--Coa Ligase (EC 6.2.1.1, 6.2.1.17), encoded by enr:H650_17140 or hyb:Q5W_03760.
Subsystem: beta-alanine biosynthesis II

- 15(S)-HPETE + 2 GSH → Oxidized glutathione + 15(S)-HETE + H2O in the cytosol. Glutathione: 15-HPETE oxidoreductase (EC 1.11.1.9), encoded by enr:H650_04265 or pao:Pat9b_4637.
- 5(S)-HPETE + 2 GSH → 5-HETE + H2O + Oxidized glutathione in the cytosol. Glutathione: 5-HPETE oxidoreductase (EC 1.11.1.9), encoded by enr:H650_04265 or pao:Pat9b_4637.
Subsystem: Arachidonic acid metabolism

- Aminofructose 6-phosphate + ribose-5-phosphate ⇌ Iminoerythrose 4-phosphate + Sedoheptulose7-phosphate in the cytosol. 1-deoxy-1-imino-D-erythrose 4-phosphate synthase (EC 2.2.1.1), encoded by krd:A3780_05900 or apv:Apar_0129 or enr:H650_08085 or kor:AWR26_18385 or ksa:C813_19510.
Subsystem: Biosynthesis of ansamycins

- H2O + Trehalose 6-phosphate ⇌ beta-D-Glucose 6-phosphate + beta-D-Glucose in the cytosol. R06113 (EC 3.2.1.122, 3.2.1.93), encoded by enr:H650_08415 or ksa:C813_12525 or enr:H650_14965.
Subsystem: trehalose degradation I (low osmolarity)

- Acrylamide + H2O → Acrylate + NH3 in the cytosol. Acrylamidase (EC 3.5.1.4), encoded by vei:Veis_0353 or fri:FraEuI1c_4979 or lagg:B0E33_10030.
- 3-Vinylcatechol + O2 → 2-Hydroxy-6-oxoocta-2,4,7-trienoate + H+ in the cytosol. rxn03704 (EC 1.13.11.2), encoded by hli:HLI_10710.
Subsystem: Styrene degradation

- NAD + CoA + Pyruvate ⇌ NADH + CO2 + Acetyl-CoA in the cytosol. Pyruvate Dehydrogenase (EC 1.2.1.-, 1.2.1.M10, 1.2.4.1), encoded by ksa:C813_11175 or ksa:C813_11180 or ksa:C813_11170.
Subsystem: pyruvate fermentation to acetate and lactate I

- H2O + Isochorismate ⇌ Pyruvate + 2,3-Dihydroxy-2,3-dihydrobenzoate in the cytosol. Isochorismate pyruvate-hydrolase (EC 3.3.2.1), encoded by enr:H650_21620 or minf:MESINF_1445.
- 2,3-Dihydroxy-2,3-dihydrobenzoate + NAD → 2,3-Dihydroxybenzoate + NADH + H+ in the cytosol. (2S,3S)-2,3-dihydro-2,3-dihydroxybenzoate:NAD+ oxidoreductase (EC 1.3.1.28), encoded by ksa:C813_08855.
Subsystem: Biosynthesis of siderophore group nonribosomal peptides

- Cholesterol + NAD ⇌ Cholestenone + NADH + H+ in the cytosol. Cholesterol:Nad+ 3-Oxidoreductase (EC 1.1.1.145, 5.3.3.1), encoded by kbs:EPA93_33540.
Subsystem: Steroid degradation

- Estrone 3-sulfate + H2O → Estrone + Sulfate + H+ in the cytosol. Estrone 3-sulfate sulfohydrolase (EC 3.1.6.1, 3.1.6.2), encoded by phh:AFB00_15765 or pcay:FRD00_07775 or vir:X953_15095 or maad:AZF01_09150.
Subsystem: Steroid hormone biosynthesis

- CMP-KDO + kdo2-lipid iva ⇌ Kdo3-lipid IVA + CMP + H+ in the cytosol. Cmp-3-Deoxy-D-Manno-Oct-2-Ulosonate:(Kdo)2-Lipid Iva 3-Deoxy-D-Manno-Oct-2-Ulosonate Transferase [(2->8) Glycosidic Bond-Forming] (EC 2.4.99.14), encoded by ksa:C813_16095 or hhl:Halha_2401 or hor:Hore_18890.
Subsystem: Kdo transfer to lipid IVA III (Chlamydia)

- H2CO3 + H+ ⇌ H2O + CO2 in the cytosol. Carbonic acid hydro-lyase (EC 4.2.1.1), encoded by sur:STAUR_2177 or mrm:A7982_13556 or azq:G3580_02265 or enf:AKI40_4154.
Subsystem: cyanate degradation

- Dephospho-CoA + ATP ⇌ 2'-(5''-triphosphoribosyl)-3'-dephospho-CoA + Adenine in the cytosol. Atp:3'-Dephospho-Coa 5-Triphosphoribosyltransferase (EC 2.4.2.52, 2.7.8.25), encoded by aeu:ACEE_04550 or enr:H650_13200 or ksa:C813_19375 or auh:AWM75_07060.
Subsystem: citrate lyase activation

- NAD + CoA + 2-Oxoglutarate ⇌ Succinyl-CoA + NADH + CO2 in the cytosol. 2-Oxoglutarate dehydrogenase complex (EC 1.2.1.M9, 1.2.4.2, 1.8.1.4), encoded by enr:H650_22340 or ksa:C813_08130 or ksa:C813_11170.
Subsystem: superpathway of cytosolic glycolysis (plants), pyruvate dehydrogenase and TCA cycle

- Benzoyl acetyl-CoA + CoA ⇌ Benzoyl-CoA + Acetyl-CoA in the cytosol. R05506 (EC 2.3.1.-, 2.3.1.16), encoded by enr:H650_16360 or enr:H650_07575.
Subsystem: Ethylbenzene degradation

- Molybdopterin + ATP ⇌ 5'-O-{[({[(5aR,8R,9aR)-2-amino-4-oxo-6-sulfanyl-7-sulfido-3,5,5a,8,9a,10-hexahydro-4H-pyrano[3,2-g]pteridin-8-yl]methoxy}phosphinato)oxy]phosphinato}adenosine + PPi in the cytosol. ATP:molybdopterin adenylyltransferase (EC 2.7.7.75), encoded by enr:H650_18975 or rpne:NCTC8284_03738 or enr:H650_22620.
- Molybdate + 5'-O-{[({[(5aR,8R,9aR)-2-amino-4-oxo-6-sulfanyl-7-sulfido-3,5,5a,8,9a,10-hexahydro-4H-pyrano[3,2-g]pteridin-8-yl]methoxy}phosphinato)oxy]phosphinato}adenosine + H+ ⇌ Mo-molybdopterin + H2O + AMP in the cytosol. Adenylyl-Molybdopterin:Molybdate Molybdate Transferase (Amp-Forming) (EC 2.10.1.1), encoded by vvu:VV1_2572 or ksa:C813_07555 or bcon:NL30_23275 or aai:AARI_04680 or iva:Isova_2221 or ssal:SPISAL_00235.
Subsystem: molybdenum cofactor biosynthesis

- Plicamycin → 4'-keto-mithramycin + 2 H+ in the cytosol. R09354, encoded by ag:CAK50787.
- (S)-DNPA + 2 H+ ⇌ 5-Deoxodihydrokalafungin in the cytosol. rxn04527, encoded by sdv:BN159_2506.
Subsystem: Biosynthesis of type II polyketide products

- O-Acetyl-L-serine + Selenide ⇌ Selenocysteine + Acetate in the cytosol. O3-Acetyl-L-serine acetate-lyase (adding hydrogen sulfide) (EC 2.5.1.47), encoded by enr:H650_20730 or enr:H650_07995 or pfla:Pflav_073950.
Subsystem: superpathway of seleno-compound metabolism

- 3-Hydroxybutanoyl-CoA ⇌ H2O + Crotonyl-CoA in the cytosol. Atech2 (EC 4.2.1.119, 4.2.1.17, 4.2.1.55), encoded by dex:HWD60_13890.
Subsystem: unsaturated, even numbered fatty acid beta-oxidation

- D-Ribulose5-phosphate ⇌ D-Arabinose5-phosphate in the cytosol. D-Arabinose-5-Phosphate Aldose-Ketose-Isomerase (EC 5.3.1.13), encoded by ksa:C813_20840 or lmt:LMRG_00183 or ksa:C813_18125.
Subsystem: superpathway of (Kdo)2-lipid A biosynthesis

- Undecaprenyl phosphate alpha-L-Ara4FN + H2O ⇌ Undecaprenyl phosphate alpha-L-Ara4N + Formate in the cytosol. 4-Deoxy-4-Formamido-L-Arabinose-Phosphoundecaprenol Amidohydrolase (EC 3.5.1.-), encoded by enr:H650_13740.
Subsystem: polymyxin resistance

- Undecaprenylphosphate + UDP-N-acetylglucosamine ⇌ Undecaprenyl diphospho N-acetyl-glucosamine + UMP in the cytosol. Udp-N-Acetyl-D-Glucosamine:Undecaprenyl-Phosphate N-Acetyl-D-Glucosamine Phosphotransferase (EC 2.7.8.33), encoded by gur:Gura_3046 or enr:H650_16075.
Subsystem: enterobacterial common antigen biosynthesis

- 3-Ketolactose + H2O ⇌ 3-Keto-beta-D-galactose + beta-D-Glucose in the cytosol. 3-Ketolactose Hydrolase (EC 3.2.1.23), encoded by enr:H650_20815 or fgg:FSB75_17425 or kpnk:BN49_2708 or lrs:PX52LOC_03356 or pmw:B2K_29645.
Subsystem: lactose degradation II

- Dolichyl phosphate + H+ + GDP-mannose ⇌ Dolichyl phosphate D-mannose + GDP in the cytosol. GDPmannose:dolichyl-phosphate O-beta-D-mannosyltransferase (EC 2.4.1.83), encoded by ssyi:EKG83_23995.
Subsystem: N-Glycan biosynthesis

- Glycerone + Phosphoenolpyruvate → Pyruvate + Glycerone-phosphate in the cytosol. Phosphoenolpyruvate:glycerone phosphotransferase (EC 2.7.1.121), encoded by lxl:KDY119_01360 or frp:AX769_12110 or parr:EOJ32_14045.
Subsystem: glycerol degradation V

- NADP + Propionyl-CoA ⇌ NADPH + H+ + Acrylyl-CoA in the cytosol. Propanoyl-Coa:Nadp+ 2-Oxidoreductase, Nucleus (EC 1.3.1.-, 1.3.1.84), encoded by ccx:COCOR_03605 or ksa:C813_00340 or llu:AKJ09_03010.
Subsystem: Carbon fixation pathways in prokaryotes

- H+ + cis-Aconitate → Itaconate + CO2 in the cytosol. cis-Aconitate carboxy-lyase (EC 4.1.1.6), encoded by frp:AX769_07395 or bpdz:BBN53_18000.
- ATP + CoA + Itaconate ⇌ Itaconyl-CoA + ADP + Phosphate in the cytosol. Itaconate--CoA ligase (ADP-forming) (EC 6.2.1.5), encoded by ksa:C813_08115 or enr:H650_22345.
Subsystem: C5-Branched dibasic acid metabolism

- GM2 + H2O ⇌ GM3 + N-Acetyl-beta-D-galactosamine in the cytosol. N-Acetyl-D-galactosaminyl-(N-acetylneuraminyl)-D-galactosyl-D- glucosylceramide N-acetylhexosaminohydrolase (EC 3.2.1.52), encoded by ksa:C813_08265 or enr:H650_17945.
Subsystem: Glycosphingolipid biosynthesis - ganglio series

- dTDP-3-amino-2,3,6-trideoxy-D-threo-hexopyranos-4-ulose + S-Adenosyl-L-methionine → dTDP-3-amino-2,3,6-trideoxy-C-methyl-D-erythro-hexopyranos-4-ulose + S-Adenosyl-homocysteine + H+ in the cytosol. rxn04476, encoded by ahm:TL08_05820.
Subsystem: Biosynthesis of vancomycin group antibiotics

- Cephalosporin C + H2O ⇌ Deacetylcephalosporin C + Acetate + H+ in the cytosol. Cephalosporin-C acetylhdrolase (EC 3.1.1.41), encoded by fgg:FSB75_00225.
- ACV + O2 → Isopenicillin N + 2 H2O in the cytosol. rxn03327 (EC 1.21.3.1), encoded by psuu:Psuf_059690.
Subsystem: Penicillin and cephalosporin biosynthesis

- dTDP-4-amino-4,6-dideoxy-D-glucose + 2-Oxoglutarate ⇌ L-Glutamate + dTDP-4-oxo-6-deoxy-D-glucose in the cytosol. dTDP-4-amino-4,6-dideoxy-D-glucose:2-oxoglutarate aminotransferase (EC 2.6.1.33), encoded by esh:C1N69_14925.
Subsystem: Polyketide sugar unit biosynthesis

- Ribose ⇌ beta-D-Ribofuranose in the cytosol. D-Ribose Pyranase (EC 5.-.-.-, 5.4.99.-, 5.4.99.62), encoded by enr:H650_15225.
Subsystem: ribose phosphorylation

- 2 Fe2+ [extracellular] ⇌ 2 Fe2+ [cytosol]. RXN-9458.ce, no gene assigned.
Subsystem: iron reduction and absorption

- Pyruvate + L-Aspartate4-semialdehyde → 2 H2O + H+ + Dihydrodipicolinate in the cytosol. Dihydrodipicolinic Acid Synthase (EC 4.2.1.52), no gene assigned.
Subsystem: L-lysine biosynthesis I

- Octanoyl-CoA + Malonyl-acyl-carrierprotein- ⇌ CoA + CO2 + 3-oxodecanoyl-acp in the cytosol. octanoyl-CoA:malonyl-[acyl-carrier protein] C-heptanoyltransferase (decarboxylating, CoA-forming) (EC 2.3.1.207), no gene assigned.
Subsystem: fatty acid salvage

- Geranyldiphosphate → (-)-beta-Phellandrene + PPi + H+ in the cytosol. (-)-Beta-Phellandrene Synthase (EC 4.2.3.52), no gene assigned.
Subsystem: oleoresin monoterpene volatiles biosynthesis

- Undecaprenyl diphospho N-acetyl-glucosamine + UDP-N-acetyl-D-mannosamine ⇌ N-Acetyl-beta-D-mannosaminyl-1,4-N-acetyl-D- glucosaminyldiphosphoundecaprenol + UDP in the cytosol. Udp-N-Acetyl-D-Mannosamine:N-Acetyl-Beta-D-Glucosaminyldiphosphoundecaprenol Beta-1,4-N-Acetylmannosaminyltransferase (EC 2.4.1.187), no gene assigned.
Subsystem: poly(ribitol phosphate) wall teichoic acid biosynthesis I (B. subtilis)

- Isopentenyldiphosphate + Farnesyldiphosphate → trans,trans,cis-Geranylgeranyl diphosphate + PPi + H+ in the cytosol. Farnesyl Diphosphate:Isopentenyl Diphosphate Farnesyl Cistransferase (EC 2.5.1.-), no gene assigned.
Subsystem: rubber biosynthesis

- 9 NADPH + 8 H+ + Isobutyryl-CoA + 2 Malonyl-acyl-carrierprotein- ⇌ (E)-8-methyl-6-nonenoate + 5 H2O + 9 NADP + CoA + 2 ACP in the cytosol. rxn41088_c, no gene assigned.
- 3 H2O + H+ + Isobutyryl-CoA + 2 Malonyl-acyl-carrierprotein- ⇌ 4 O2 + CoA + 2 ACP + (E)-8-methyl-6-nonenoate in the cytosol. RXN-8926, no gene assigned.
Subsystem: capsaicin biosynthesis